DTTP biosynthesis in Natrarchaeobius halalkaliphilus

Class: Pyrimidine metabolism. Proteins placed by automatic annotation (unreviewed entries).

Member: thymidylate synthase (EC 2.1.1.45). Genes: thyA (EA462_11490, A0A3N6MUE6)
  dUMP + (6R)-5,10-methylene-5,6,7,8-tetrahydrofolate = 7,8-dihydrofolate + dTMP [RHEA:12104]
